Organism: Ampelomyces quisqualis. Proteins placed by automatic annotation (unreviewed entries).

Sub-pathway: acetoacetate and fumarate from L-phenylalanine
Step 6 of 6: fumarylacetoacetase (EC 3.7.1.2). Genes: BDU57DRAFT_498800 (A0A6A5QJU8)
  4-fumarylacetoacetate + H2O = acetoacetate + fumarate + H(+) [RHEA:10244]

Not placed at a step:
Other members. Genes: BDU57DRAFT_560370 (A0A6A5Q8C8), BDU57DRAFT_523650 (A0A6A5Q8J2), BDU57DRAFT_498797 (A0A6A5QI84), BDU57DRAFT_494205 (A0A6A5QR25)

Pathway: L-phenylalanine degradation (amino-acid degradation) in Ampelomyces quisqualis.
